A KEGG organism pathway
Organism: Acropora millepora (Eukaryotes > Animals > other Eumetazoa > Cnidarians)
Projected from a reference pathway through KEGG orthologs, so not all of it need apply to this organism.

[Reaction sequence 1 (genes listed for only part of it)]
(1) L-Lysine => N6-(L-1,3-Dicarboxypropyl)-L-lysine. N6-(L-1,3-Dicarboxypropyl)-L-lysine + NADP+ + H2O <=> L-Lysine + 2-Oxoglutarate + NADPH + H+ (R00716, EC 1.5.1.8). Catalysed by alpha-aminoadipic semialdehyde synthase: 114959146.
(2) N6-(L-1,3-Dicarboxypropyl)-L-lysine <=> L-2-Aminoadipate 6-semialdehyde. N6-(L-1,3-Dicarboxypropyl)-L-lysine + NAD+ + H2O <=> L-Glutamate + L-2-Aminoadipate 6-semialdehyde + NADH + H+ (R02313, EC 1.5.1.9). Catalysed by alpha-aminoadipic semialdehyde synthase: 114959146.
(3) L-2-Aminoadipate 6-semialdehyde => L-2-Aminoadipate. L-2-Aminoadipate 6-semialdehyde + NAD+ + H2O <=> L-2-Aminoadipate + NADH + H+ (R03102, EC 1.2.1.31). Catalysed by aldehyde dehydrogenase family 7 member A1: 114950886. Alternatively: L-2-Aminoadipate 6-semialdehyde + NADP+ + H2O <=> L-2-Aminoadipate + NADPH + H+ (R03103, EC 1.2.1.31). Catalysed by aldehyde dehydrogenase family 7 member A1: 114950886.
(4) L-2-Aminoadipate <=> 2-Oxoadipate. Reaction R01939. No gene is listed for this step.
(5) 2-Oxoadipate + Enzyme N6-(lipoyl)lysine => [Dihydrolipoyllysine-residue succinyltransferase] S-glutaryldihydrolipoyllysine. 2-Oxoadipate + Enzyme N6-(lipoyl)lysine <=> [Dihydrolipoyllysine-residue succinyltransferase] S-glutaryldihydrolipoyllysine + CO2 (R01940, EC 1.2.4.-). Catalysed by 2-oxoadipate dehydrogenase E1 component: 114966664. Alternatively: 2-Oxoadipate + Thiamin diphosphate <=> 4-Carboxy-1-hydroxybutyryl-ThPP + CO2 (R13166, EC 1.2.4.-). Catalysed by 2-oxoadipate dehydrogenase E1 component: 114966664. Then: 4-Carboxy-1-hydroxybutyryl-ThPP + Enzyme N6-(lipoyl)lysine <=> [Dihydrolipoyllysine-residue succinyltransferase] S-glutaryldihydrolipoyllysine + Thiamin diphosphate (R13167, EC 1.2.4.-). Catalysed by 2-oxoadipate dehydrogenase E1 component: 114966664.
(6) [Dihydrolipoyllysine-residue succinyltransferase] S-glutaryldihydrolipoyllysine => Glutaryl-CoA. Glutaryl-CoA + Enzyme N6-(dihydrolipoyl)lysine <=> CoA + [Dihydrolipoyllysine-residue succinyltransferase] S-glutaryldihydrolipoyllysine (R02571, EC 2.3.1.61). Catalysed by 2-oxoglutarate dehydrogenase E2 component (dihydrolipoamide succinyltransferase): 114966993.
  Alternative to steps 5-6: 2-Oxoadipate => Glutaryl-CoA. 2-Oxoadipate + CoA + NAD+ <=> Glutaryl-CoA + CO2 + NADH + H+ (R01933, EC 1.2.1.-). Catalysed by dihydrolipoyl dehydrogenase: 114947985; 2-oxoglutarate dehydrogenase E2 component (dihydrolipoamide succinyltransferase): 114966993; 2-oxoadipate dehydrogenase E1 component: 114966664.
(7) New starting compound: Enzyme N6-(dihydrolipoyl)lysine => Enzyme N6-(lipoyl)lysine. Enzyme N6-(dihydrolipoyl)lysine + NAD+ <=> Enzyme N6-(lipoyl)lysine + NADH + H+ (R07618, EC 1.8.1.4). Catalysed by dihydrolipoyl dehydrogenase: 114947985.
(8) From the product of step 6: Glutaryl-CoA => Crotonoyl-CoA. Glutaryl-CoA + Electron-transferring flavoprotein <=> Crotonoyl-CoA + Reduced electron-transferring flavoprotein + CO2 (R02488, EC 1.3.8.6). Catalysed by glutaryl-CoA dehydrogenase: 114961303.
(9) Crotonoyl-CoA => (S)-3-Hydroxybutanoyl-CoA. (S)-3-Hydroxybutanoyl-CoA <=> Crotonoyl-CoA + H2O (R03026, EC 4.2.1.17). Catalysed by enoyl-CoA hydratase: 114964711, 122947009, 122947491, 122964693; enoyl-CoA hydratase / long-chain 3-hydroxyacyl-CoA dehydrogenase: 114957985.
(10) (S)-3-Hydroxybutanoyl-CoA <=> Acetoacetyl-CoA. (S)-3-Hydroxybutanoyl-CoA + NAD+ <=> Acetoacetyl-CoA + NADH + H+ (R01975, EC 1.1.1.35). Catalysed by 3-hydroxyacyl-CoA dehydrogenase: 114963753.

[Further reactions]
  Acetoacetyl-CoA => Acetyl-CoA. 2 Acetyl-CoA <=> CoA + Acetoacetyl-CoA (R00238, EC 2.3.1.9). Catalysed by acetyl-CoA C-acetyltransferase: 114954665, 114959648.
  L-Lysine => N6-(L-1,3-Dicarboxypropyl)-L-lysine. N6-(L-1,3-Dicarboxypropyl)-L-lysine + NAD+ + H2O <=> L-Lysine + 2-Oxoglutarate + NADH + H+ (R00715, EC 1.5.1.7). Catalysed by saccharopine dehydrogenase (NAD+, L-lysine forming): 114957762.
  L-Pipecolate => (S)-2,3,4,5-Tetrahydropyridine-2-carboxylate. L-Pipecolate + Oxygen <=> (S)-2,3,4,5-Tetrahydropyridine-2-carboxylate + Hydrogen peroxide (R02204, EC 1.5.3.7). Catalysed by sarcosine oxidase / L-pipecolate oxidase: 114955969, 114958891.
  Protein lysine => Procollagen 5-hydroxy-L-lysine. Protein lysine + 2-Oxoglutarate + Oxygen <=> Procollagen 5-hydroxy-L-lysine + Succinate + CO2 (R03376, EC 1.14.11.4). Catalysed by lysyl hydroxylase/galactosyltransferase/glucosyltransferase: 114959945.
  Procollagen 5-hydroxy-L-lysine => 5-(D-Galactosyloxy)-L-lysine-procollagen. UDP-alpha-D-galactose + Procollagen 5-hydroxy-L-lysine <=> UDP + 5-(D-Galactosyloxy)-L-lysine-procollagen (R03380, EC 2.4.1.50). Catalysed by collagen beta-1,O-galactosyltransferase: 114977648; lysyl hydroxylase/galactosyltransferase/glucosyltransferase: 114959945.
  L-Hydroxylysine => 5-Phosphooxy-L-lysine. GTP + L-Hydroxylysine <=> GDP + 5-Phosphooxy-L-lysine (R03378, EC 2.7.1.81). Catalysed by hydroxylysine kinase: 114946784, 114959541, 114959542.
  Protein lysine => Protein N6-methyl-L-lysine. Protein lysine + S-Adenosyl-L-methionine <=> Protein N6-methyl-L-lysine + S-Adenosyl-L-homocysteine (R03875, EC 2.1.1.354, 2.1.1.355, 2.1.1.356, 2.1.1.357, 2.1.1.359, 2.1.1.360, 2.1.1.361, 2.1.1.60). Catalysed by [histone H3]-lysine4 N-trimethyltransferase MLL3: 114947053; [histone H3]-lysine4 N-trimethyltransferase MLL5: 114951481, 114953649; [histone H3]-lysine9 N-trimethyltransferase SUV39H: 114953395; [histone H3]-lysine36 N-trimethyltransferase: 114957186; [histone H3]-lysine4/36 N-trimethyltransferase SMYD: 114959269; [histone H3]-lysine79 N-trimethyltransferase: 114963056; [histone H4]-lysine20 N-methyltransferase SETD8: 114972890; [histone H3]-lysine27 N-trimethyltransferase EZH2: 114967312; [histone H3]-lysine36 N-dimethyltransferase SETMAR: 114970488, 122959871; [histone H3]-lysine4 N-trimethyltransferase MLL4: 114953840; calmodulin-lysine N-methyltransferase: 114971693; [histone H4]-lysine20 N-methyltransferase PRDM6: 114953657, 114956003, 114961844, 114961845, 114961846, 114961847, 114961848, 114961850, 114961851; [histone H3]-lysine4 N-trimethyltransferase PRDM7/9: 114946961, 114954731, 114967331.
  Protein N6-methyl-L-lysine => Protein N6,N6-dimethyl-L-lysine. S-Adenosyl-L-methionine + Protein N6-methyl-L-lysine <=> S-Adenosyl-L-homocysteine + Protein N6,N6-dimethyl-L-lysine (R04866, EC 2.1.1.354, 2.1.1.355, 2.1.1.356, 2.1.1.357, 2.1.1.359, 2.1.1.360, 2.1.1.362, 2.1.1.60). Catalysed by [histone H3]-lysine4 N-trimethyltransferase MLL3: 114947053; [histone H3]-lysine4 N-trimethyltransferase MLL5: 114951481, 114953649; [histone H3]-lysine9 N-trimethyltransferase SUV39H: 114953395; [histone H3]-lysine36 N-trimethyltransferase: 114957186; [histone H3]-lysine4/36 N-trimethyltransferase SMYD: 114959269; [histone H3]-lysine79 N-trimethyltransferase: 114963056; [histone H4]-N-methyl-L-lysine20 N-methyltransferase: 114956880; [histone H3]-lysine27 N-trimethyltransferase EZH2: 114967312; [histone H3]-lysine36 N-dimethyltransferase SETMAR: 114970488, 122959871; [histone H3]-lysine4 N-trimethyltransferase MLL4: 114953840; calmodulin-lysine N-methyltransferase: 114971693; [histone H3]-lysine4 N-trimethyltransferase PRDM7/9: 114946961, 114954731, 114967331.
  Protein N6,N6-dimethyl-L-lysine => Protein N6,N6,N6-trimethyl-L-lysine. S-Adenosyl-L-methionine + Protein N6,N6-dimethyl-L-lysine <=> S-Adenosyl-L-homocysteine + Protein N6,N6,N6-trimethyl-L-lysine (R04867, EC 2.1.1.354, 2.1.1.355, 2.1.1.356, 2.1.1.359, 2.1.1.360, 2.1.1.366, 2.1.1.60). Catalysed by [histone H3]-lysine4 N-trimethyltransferase MLL3: 114947053; [histone H3]-lysine4 N-trimethyltransferase MLL5: 114951481, 114953649; [histone H3]-lysine9 N-trimethyltransferase SUV39H: 114953395; [histone H3]-N6,N6-dimethyl-lysine9 N-methyltransferase: 114974694; [histone H3]-lysine36 N-trimethyltransferase: 114957186; [histone H3]-lysine4/36 N-trimethyltransferase SMYD: 114959269; [histone H3]-lysine79 N-trimethyltransferase: 114963056; [histone H3]-lysine27 N-trimethyltransferase EZH2: 114967312; [histone H3]-lysine4 N-trimethyltransferase MLL4: 114953840; calmodulin-lysine N-methyltransferase: 114971693; [histone H3]-lysine4 N-trimethyltransferase PRDM7/9: 114946961, 114954731, 114967331.
  N6,N6,N6-Trimethyl-L-lysine => (3S)-3-Hydroxy-N6,N6,N6-trimethyl-L-lysine. N6,N6,N6-Trimethyl-L-lysine + 2-Oxoglutarate + Oxygen <=> (3S)-3-Hydroxy-N6,N6,N6-trimethyl-L-lysine + Succinate + CO2 (R03451, EC 1.14.11.8). Catalysed by trimethyllysine dioxygenase: 114958634.
  4-Trimethylammoniobutanal => 4-Trimethylammoniobutanoate. 4-Trimethylammoniobutanal + NAD+ + H2O <=> 4-Trimethylammoniobutanoate + NADH + H+ (R03283, EC 1.2.1.3, 1.2.1.47). Catalysed by aldehyde dehydrogenase (NAD+): 114946847, 114949729, 114976551; aldehyde dehydrogenase family 9 member A1: 114969260; aldehyde dehydrogenase family 7 member A1: 114950886.
  4-Trimethylammoniobutanoate => Carnitine. 4-Trimethylammoniobutanoate + 2-Oxoglutarate + Oxygen <=> Carnitine + Succinate + CO2 (R02397, EC 1.14.11.1). Catalysed by gamma-butyrobetaine dioxygenase: 114962821, 114969251, 114969252, 114969267, 114972035.

Name of this pathway: Lysine degradation - Acropora millepora
KEGG pathway amil00310
Class: Metabolism > Amino acid metabolism
